Organism: Sphaerisporangium krabiense. Proteins placed by automatic annotation (unreviewed entries).

Member: purine-nucleoside phosphorylase (EC 2.4.2.1). Genes: BJ981_002899 (A0A7W8Z4D5)
  a purine D-ribonucleoside + phosphate = a purine nucleobase + alpha-D-ribose 1-phosphate [RHEA:19805]
Member: purine-nucleoside phosphorylase (EC 2.4.2.1). Genes: BJ981_000467 (A0A7W8YZM0)
  a purine 2'-deoxy-D-ribonucleoside + phosphate = a purine nucleobase + 2-deoxy-alpha-D-ribose 1-phosphate [RHEA:36431]

Pathway: purine nucleoside salvage (purine metabolism) in Sphaerisporangium krabiense.
